MapMan bin: Protein translocation > mitochondrion > inner mitochondrion membrane TIM translocation system
Species: Solanum tuberosum
Database: MapMan bin assignment (Mercator4 v7, UniTato)
Identifier: 23.2.2
Parent bin: Protein translocation > mitochondrion
Child terms with annotated genes: 23 > 2 > 2 > 5 (1); Protein translocation > mitochondrion > inner mitochondrion membrane TIM translocation system > accessory PAM module (14); 23 > 2 > 2 > 3 (2); Protein translocation > mitochondrion > inner mitochondrion membrane TIM translocation system > channel-forming component *(Tim23) (2); Protein translocation > mitochondrion > inner mitochondrion membrane TIM translocation system > channel-forming component *(Tim17) (2); Protein translocation > mitochondrion > inner mitochondrion membrane TIM translocation system > regulatory pre-protein sorting component *(Tim21) (1)

23 > 2 > 2 > 5 (1):
Soltu.DM.10G029300

Protein translocation > mitochondrion > inner mitochondrion membrane TIM translocation system > accessory PAM module (14):
- Soltu.DM.01G037680
- Soltu.DM.01G045550
- Soltu.DM.01G045580
- Soltu.DM.05G023250
- Soltu.DM.06G024710
- Soltu.DM.06G027580
- Soltu.DM.07G015390
- Soltu.DM.07G026620
- Soltu.DM.08G002690
- Soltu.DM.08G018630
- Soltu.DM.08G018650
- Soltu.DM.09G006320
- Soltu.DM.10G021150
- Soltu.DM.12G021450

23 > 2 > 2 > 3 (2):
Soltu.DM.07G027110, Soltu.DM.10G001160

Protein translocation > mitochondrion > inner mitochondrion membrane TIM translocation system > channel-forming component *(Tim23) (2):
- Soltu.DM.03G036660
- Soltu.DM.12G009230

Protein translocation > mitochondrion > inner mitochondrion membrane TIM translocation system > channel-forming component *(Tim17) (2):
Soltu.DM.11G014820 Soltu.DM.06G032560

Protein translocation > mitochondrion > inner mitochondrion membrane TIM translocation system > regulatory pre-protein sorting component *(Tim21) (1):
- Soltu.DM.08G028180
